Organism: Panicum virgatum
Source: SwitchgrassCyc enzyme list, placed on PMN pathways by enzyme name (computationally predicted pathway/genome database)

Reactions in order:
1. aldehydo-D-galacturonate <=> D-galactopyranuronate (spontaneous)
2. D-galactopyranuronate + ATP => H+ + α-D-galacturonate 1-phosphate + ADP (EC 2.7.1.44)
   enzyme: D-galacturonokinase, encoded by Pavir.7KG333800, Pavir.7NG408700
3. H+ + α-D-galacturonate 1-phosphate + UTP => UDP-α-D-galacturonate + diphosphate
   no enzyme is linked to this step in the database

Genes (2): Pavir.7KG333800, Pavir.7NG408700

This is the pathway UDP-α-D-galacturonate biosynthesis II (from D-galacturonate)

Identifier: PWY-4
Synonyms: UDP-D-galacturonate biosynthesis (salvage pathway)
Pathway class: UDP-sugar Biosynthesis
Linked pathways: UDP-α-D-galacturonate -> homogalacturonan biosynthesis
Evidence in the reference record: experimental
References: PMID 14479162, 13752745, 14479161

Summary (from the reference record of this pathway):
General Information: Galacturonate (GalA) is a major sugar residue of plant pectic polysaccharides and a minor component of some plant arabinogalactan proteins (Darvill et al., 1980; Yates et al., 1996). GalA is also found in various cell-surface polysaccharides of different Gram negative bacteria (for review see [PMID 15563616]). The existence of GalA is not restricted to Gram-negative bacteria being present in the capsular polysaccharide of the Gram-positive human pathogen type-I Streptococcus pneumoniae, as well as in certain polysaccharides of the Cyanobacterium spp.. The synthesis of GalA-containing polymers requires UDP-α-D-galacturonate (UDP-GalA). The formation of UDP-D-GalA occurs via two routes: a) a salvage pathway leading to the formation of UDP-D-GalA from free galacturonate (this pathway), and b) a de novo synthesis route involving the epimerisation of UDP-D-glucuronate by a UDP-D-glucuronate 4-epimerase (UDP-α-D-galacturonate biosynthesis I (from UDP-D-glucuronate)). In plants, the primary role of the sugar salvage pathways is presumed to be in the recycling of sugars derived from the turnover of macromolecules such as polysaccharides, galactolipids and proteoglycans, which have sugar components. Key Notes on the Enzymes: The galacturonokinase and UDP-D-galacturonate pyrophosphorylase activities characterizing this pathway have been found in plants from extracts of Phaseolus aureus; unfortunately, further enzymatic characterization is not available at this time.
